Pathway: Drug metabolism - cytochrome P450 - Pectinophora gossypiella (pink bollworm)
KEGG pathway pgw00982
Organism: Pectinophora gossypiella (pink bollworm) (Eukaryotes > Animals > Insects > Lepidoptera)
The steps and any description are KEGG's general ones. This genome's genes are matched to them by orthology.
Class: Metabolism > Xenobiotics biodegradation and metabolism

[Reactions]
* Morphine (BAN) => Morphine-3-glucuronide. Morphine + UDP-glucuronate <=> Morphine-3-glucuronide + UDP (R08262, EC 2.4.1.17). Catalysed by glucuronosyltransferase: 126367472, 126367477, UGT46A2 (126368415), 126372081, 126372264, UGT44A1 (126373128), 126373134, UGT47A1 (126374794), Ugt2 (126374966), 126377355, 126377363, 126378893, 126380325, 126380326, 126380327, 126380328, 126380329.
* Morphine (BAN) => Morphine-6-glucuronide. Morphine + UDP-glucuronate <=> Morphine-6-glucuronide + UDP (R08263, EC 2.4.1.17). Catalysed by glucuronosyltransferase: 126367472, 126367477, UGT46A2, 126372081, 126372264, UGT44A1, 126373134, UGT47A1, Ugt2, 126377355, 126377363, 126378893, 126380325, 126380326, 126380327, 126380328, 126380329.
* Codeine (USP) => Codeine-6-glucuronide. UDP-glucuronate + Codeine <=> UDP + Codeine-6-glucuronide (R08261, EC 2.4.1.17). Catalysed by glucuronosyltransferase: 126367472, 126367477, UGT46A2, 126372081, 126372264, UGT44A1, 126373134, UGT47A1, Ugt2, 126377355, 126377363, 126378893, 126380325, 126380326, 126380327, 126380328, 126380329.
* Aldophosphamide => 4-Glutathionyl cyclophosphamide. Aldophosphamide + Glutathione <=> 4-Glutathionyl cyclophosphamide + H2O (R08280, EC 2.5.1.18). Catalysed by glutathione S-transferase: gfzf (126370125), 126370300, 126370301, 126370365, GSTe6 (126370613), 126371631, GSTt1 (126372186), GSTo2 (126372314), GSTo1 (126372316), 126373198, 126374222, GSTe2 (126374454), 126374730, 126374732, 126377203, GSTo3 (126378972), 126380384, 126381872; prostaglandin-H2 D-isomerase / glutathione transferase: 126370306, 126374017, 126374027, 126375141.
* Aldophosphamide => Alcophosphamide. Aldophosphamide + NADH + H+ <=> Alcophosphamide + NAD+ (R08281, EC 1.1.1.1). Catalysed by S-(hydroxymethyl)glutathione dehydrogenase / alcohol dehydrogenase: Fdh (126372517).
* Aldophosphamide => Carboxyphosphamide. Aldophosphamide + NAD+ + H2O <=> Carboxyphosphamide + NADH + H+ (R08282, EC 1.2.1.5). Catalysed by aldehyde dehydrogenase (NAD(P)+): Aldh-III (126374173).
* Aldophosphamide => Carboxyphosphamide. Aldophosphamide + NADP+ + H2O <=> Carboxyphosphamide + NADPH + H+ (R08283, EC 1.2.1.5). Catalysed by aldehyde dehydrogenase (NAD(P)+): Aldh-III.
* 2-Phenyl-1,3-propanediol monocarbamate => 3-Carbamoyl-2-phenylpropionaldehyde. 2-Phenyl-1,3-propanediol monocarbamate + NAD+ <=> 3-Carbamoyl-2-phenylpropionaldehyde + NADH + H+ (R08306, EC 1.1.1.1). Catalysed by S-(hydroxymethyl)glutathione dehydrogenase / alcohol dehydrogenase: Fdh.
* 3-Carbamoyl-2-phenylpropionaldehyde => 3-Carbamoyl-2-phenylpropionic acid. 3-Carbamoyl-2-phenylpropionaldehyde + NAD+ + H2O <=> 3-Carbamoyl-2-phenylpropionic acid + NADH + H+ (R08307, EC 1.2.1.5). Catalysed by aldehyde dehydrogenase (NAD(P)+): Aldh-III.
* 4-Hydroxy-5-phenyltetrahydro-1,3-oxazin-2-one => 5-Phenyl-1,3-oxazinane-2,4-dione. 4-Hydroxy-5-phenyltetrahydro-1,3-oxazin-2-one + NAD+ <=> 5-Phenyl-1,3-oxazinane-2,4-dione + NADH + H+ (R08310, EC 1.1.1.1). Catalysed by S-(hydroxymethyl)glutathione dehydrogenase / alcohol dehydrogenase: Fdh.
